Organism: Sphaerotilus natans subsp. natans DSM 6575. Proteins placed by automatic annotation (unreviewed entries).

Other members. Genes: efp (X805_19600, A0A059KLU4)

Pathway: polypeptide chain elongation (protein biosynthesis) in Sphaerotilus natans subsp. natans DSM 6575.
